EMBL GEMs Roseovarius pacificus DSM 29589: TCA cycle
Organism: Roseovarius pacificus DSM 29589
3 reactions and 6 genes.
The model file names no subsystems; reactions are grouped by the subsystem or pathway that their identifiers have in BiGG, VMH, KEGG or MetaCyc, so a group may be only a fragment of its pathway.

1. Pyruvate carboxylase, EC 6.4.1.1
   ATP + Bicarbonate + Pyruvate => ADP + H+ + Oxaloacetate + Phosphate  (cytosol)
   Genes: WP_073033942.1 or WP_073034924.1

2. Pyruvate dehydrogenase (dihydrolipoamide dehydrogenase) reversible, EC 1.8.1.4
   NAD+ + Dihydrolipoamide => H+ + NADH + Lipoamide  (cytosol)
   Genes: WP_073033682.1 or WP_073034428.1 or WP_073037862.1

3. Oxoglutarate dehydrogenase (lipoamide), EC 1.2.4.2
   2-Oxoglutarate + H+ + Lipoamide <=> CO2 + S Succinyldihydrolipoamide  (cytosol)
   Genes: WP_073034431.1